MapMan bin: Solute transport > carrier-mediated transport > APC superfamily > SulP family
Species: Asparagus officinalis
Database: MapMan bin assignment (PLAZA 5.0)
Identifier: 24.2.3.1
Parent bin: Solute transport > carrier-mediated transport > APC superfamily
Child terms with annotated genes: Solute transport > carrier-mediated transport > APC superfamily > SulP family > sulfate transporter (SULTR) (10); Solute transport > carrier-mediated transport > APC superfamily > SulP family > molybdate transporter (MOT) (1)

Solute transport > carrier-mediated transport > APC superfamily > SulP family > sulfate transporter (SULTR) (10):
evm.TU.AsparagusV1_03.171.V1.1, evm.TU.AsparagusV1_03.2930.V1.1, evm.TU.AsparagusV1_03.2929.V1.1, evm.TU.AsparagusV1_02.192.V1.1, evm.TU.AsparagusV1_06.1515.V1.1, evm.TU.AsparagusV1_01.2027.V1.1, evm.TU.AsparagusV1_08.1878.V1.1, evm.TU.AsparagusV1_03.1763.V1.1, evm.TU.AsparagusV1_08.617.V1.1, evm.TU.AsparagusV1_03.1778.V1.1

Solute transport > carrier-mediated transport > APC superfamily > SulP family > molybdate transporter (MOT) (1):
evm.TU.AsparagusV1_03.3037.V1.1
